# Glycerolipid metabolism - Malacoplasma penetrans
KEGG pathway mpe00561
Organism: Malacoplasma penetrans (Prokaryotes > Bacteria > Mycoplasmatota > Malacoplasma)
Genes are placed on KEGG's reference pathway by orthology. The organism may not use every step.
Class: Metabolism > Lipid metabolism

## Reactions
  1-Acyl-sn-glycerol 3-phosphate => Phosphatidate. Phosphatidate + CoA <=> 1-Acyl-sn-glycerol 3-phosphate + Acyl-CoA (R02241, EC 2.3.1.51). Catalysed by 1-acyl-sn-glycerol-3-phosphate acyltransferase: MYPE370.
  Glycerol => sn-Glycerol 3-phosphate. ATP + Glycerol <=> ADP + sn-Glycerol 3-phosphate (R00847, EC 2.7.1.30). Catalysed by glycerol kinase: MYPE6360.
  Acyl phosphate + sn-Glycerol 3-phosphate => 1-Acyl-sn-glycerol 3-phosphate. Acyl phosphate + sn-Glycerol 3-phosphate <=> 1-Acyl-sn-glycerol 3-phosphate + Orthophosphate (R12241, EC 2.3.1.275). Catalysed by acyl phosphate:glycerol-3-phosphate acyltransferase: MYPE4020.
  1,2-Diacyl-sn-glycerol => Phosphatidate. ATP + 1,2-Diacyl-sn-glycerol <=> ADP + Phosphatidate (R02240, EC 2.7.1.107). Catalysed by diacylglycerol kinase (ATP): MYPE3360.
  Glycerone => Glycerone phosphate. Phosphoenolpyruvate + Glycerone <=> Pyruvate + Glycerone phosphate (R01012, EC 2.7.1.121). Catalysed by phosphoenolpyruvate---glycerone phosphotransferase subunit DhaK: MYPE3320; phosphoenolpyruvate---glycerone phosphotransferase subunit DhaL: MYPE3330; phosphoenolpyruvate---glycerone phosphotransferase subunit DhaM: MYPE3340.
  D-Glyceraldehyde <=> D-Glycerate. D-Glyceraldehyde + NAD+ + H2O <=> D-Glycerate + NADH + H+ (R01752, EC 1.2.1.3). Catalysed by aldehyde dehydrogenase (NAD+): MYPE3920, MYPE4110.
  Glycerol <=> D-Glyceraldehyde. Glycerol + NADP+ <=> D-Glyceraldehyde + NADPH + H+ (R01041, EC 1.1.1.2). Catalysed by alcohol dehydrogenase (NADP+): MYPE5230.
  Acyl-[acyl-carrier protein] => Acyl phosphate. Acyl-[acyl-carrier protein] + Orthophosphate <=> Acyl phosphate + Acyl-carrier protein (R12240, EC 2.3.1.274). Catalysed by phosphate acyltransferase: MYPE3640.
